Organism: Rattus norvegicus (translated from human by orthology)

Regulation collected from pathway and interaction resources:
1. Map2k1 acts on [this gene product] [HPRD, KEGG, Lit-BM-17, PhosphoPoint, Wang; PMID 9733512, 11266467]
2. A0A8I5ZPN3 acts on [this gene product] [HPRD, KEGG, PhosphoPoint, Wang; PMID 9733512]
3. Arhgap8 activates [this gene product] [SIGNOR; PMID 28092672]
4. Mapk1 acts on [this gene product] [HPRD, InnateDB, KEGG, PhosphoPoint, Wang; PMID 11266467]
5. Mapk3 (Mitogen-activated protein kinase 3) acts on [this gene product] [HPRD, PhosphoPoint, Wang; PMID 9733512]
6. Signalling regulators without a cited paper, each acts on [this gene product]: A0A8I5Y9T2 [PhosphoPoint]
7. Binding partners, no direction known: Lamtor1 [HINT, IntAct; PMID 22980980, 25561175, 28935770, 29107538, 29123114, 29158492, 29285400, 31601708, 31672913, 31704029, 32868926, 33961781, 35338845, 36103527, 36697823, 37398436]; Lamtor2 [BioGRID, HINT, HPRD, HuRI, IntAct, Lit-BM-17; PMID 15016825, 20655927, 11266467, 18479705, 20381137, 22980980, 25561175, 28935770, 29107538, 29123114, 29158492, 29285400, 31601708, 31672913, 31704029, 32868926, 33961781, 35271311, 35338845, 36103527, 36697823, 37398436, 21516116, 21988832, 25416956, 32296183]; Slc38a9 [HINT, IntAct; PMID 25561175, 33961781]

Target: Lamtor3
Identifier: Q5U204
Protein name: Ragulator complex protein LAMTOR3